Organism: Selaginella moellendorffii
Source: MapMan bin assignment (PLAZA 5.0)

Genes assigned to this bin (1):
- SMO115G0083

MapMan bin: Solute transport > channels > mechanosensitive cation channel (MCA)
Identifier: 24.3.6
Parent bin: Solute transport > channels
